trehalose biosynthesis II in Hypericibacter adhaerens
Subsystem of Hypericibacter-adhaerens (paromita98/RECONSTRUCTION-OF-GENOME-SCALE-METABOLIC-MODEL), a genome-scale metabolic model of Hypericibacter adhaerens. It holds 6 reactions.

1. Trehalose-6-phosphate phosphohydrolase (rxn02004_c0), EC 3.1.3.12
   H2O + Trehalose 6-phosphate → Phosphate + TRHL  (cytosol)
   KEGG R02778, R06228; MetaNetX MNXR104926

2. 6-O-mycolyl-trehalose-6-phosphatase (rxn26560_c0), EC 3.1.3.12
   H2O + 6-O-mycolyl-trehalose-6-phosphate-c0 → Phosphate + alpha,alpha'-Trehalose 6-mycolate  (cytosol)

3. 6-O-cis-methoxy-mycolyl-trehalose-6-phosphatase (rxn26561_c0), EC 3.1.3.12
   H2O + 6-O-cis-methoxy-mycolyl-trehalose 6-phosphate → Phosphate + trehalose-cis-methoxy-mono-mycolate  (cytosol)

4. 6-O-trans-methoxy-mycolyl-trehalose-6-phosphatase (rxn26562_c0), EC 3.1.3.12
   H2O + 6-O-trans-methoxy-mycolyl-trehalose 6-phosphate → Phosphate + trehalose-trans-methoxy-mono-mycolate  (cytosol)

5. 6-O-cis-keto-mycolyl-trehalose-6-phosphatase (rxn26563_c0), EC 3.1.3.12
   H2O + 6-O-cis-keto-mycolyl-trehalose 6-phosphate → Phosphate + trehalose-cis-keto-mono-mycolate  (cytosol)

6. 6-O-trans-keto-mycolyl-trehalose-6-phosphatase (rxn26564_c0), EC 3.1.3.12
   H2O + 6-O-trans-keto-mycolyl-trehalose 6-phosphate → Phosphate + trehalose-trans-keto-mono-mycolate  (cytosol)